Type V secretion system in Bacteriovorax stolpii DSM 12778

Genome GCF_002872415.1 (Bdellovibrionota); 1 of 4 orthologous groups present.

- TamB, Autotransporter translocation and assembly protein TamB (COG2911): C0V70_RS00725 (WP_133566642.1, 1307 aa), C0V70_RS05160 (WP_102242804.1, 667 aa)
Not found in this genome: FhaC (COG2831), Hia (COG5295), EstA (COG5571)
